Organism: Thermocatellispora tengchongensis. Proteins placed by automatic annotation (unreviewed entries).

Sub-pathway: L-tryptophan from chorismate
Step 1 of 5: anthranilate synthase (EC 4.1.3.27). Genes: HNP84_004064 (A0A840P4P5)
  chorismate + L-glutamine = anthranilate + pyruvate + L-glutamate + H(+) [RHEA:21732]
Step 2 of 5: anthranilate phosphoribosyltransferase (EC 2.4.2.18). Genes: trpD (HNP84_009444, A0A840PPM4)
  N-(5-phospho-beta-D-ribosyl)anthranilate + diphosphate = 5-phospho-alpha-D-ribose 1-diphosphate + anthranilate [RHEA:11768]
Step 4 of 5: indole-3-glycerol-phosphate synthase (EC 4.1.1.48). Genes: trpC (HNP84_001481, A0A840NW69)
  1-(2-carboxyphenylamino)-1-deoxy-D-ribulose 5-phosphate + H(+) = (1S,2R)-1-C-(indol-3-yl)glycerol 3-phosphate + CO2 + H2O [RHEA:23476]
Step 5 of 5: tryptophan synthase (EC 4.2.1.20). Genes: trpB (HNP84_001482, A0A840NYC0), trpA (HNP84_001483, A0A840P2S3), trpB (HNP84_006048, A0A840PEM6), trpB (HNP84_008730, A0A840PHD0), trpA (HNP84_008729, A0A840PPG0)
  (1S,2R)-1-C-(indol-3-yl)glycerol 3-phosphate + L-serine = D-glyceraldehyde 3-phosphate + L-tryptophan + H2O [RHEA:10532]

Pathway: L-tryptophan biosynthesis (amino-acid biosynthesis) in Thermocatellispora tengchongensis.
